A KEGG organism pathway
Organism: Actinoplanes sichuanensis (Prokaryotes > Bacteria > Actinomycetota > Actinoplanes)
Genes are placed on KEGG's reference pathway by orthology. The organism may not use every step.

Reaction sequence 1
1. alpha-D-Glucose => alpha-D-Glucose 6-phosphate. ATP + alpha-D-Glucose <=> ADP + alpha-D-Glucose 6-phosphate (R01786, EC 2.7.1.2). Catalysed by glucokinase: Q0Z83_092490, Q0Z83_007190, Q0Z83_072920. Alternatively: Polyphosphate + alpha-D-Glucose <=> Polyphosphate + alpha-D-Glucose 6-phosphate (R02189, EC 2.7.1.63). Catalysed by polyphosphate glucokinase: Q0Z83_102030, Q0Z83_004750.
2. alpha-D-Glucose 6-phosphate <=> D-Fructose 6-phosphate (R13199, EC 5.3.1.9). Catalysed by glucose-6-phosphate isomerase: pgi (Q0Z83_008980); glucose/mannose-6-phosphate isomerase: Q0Z83_079440.
3. D-Fructose 6-phosphate => D-Fructose 1,6-bisphosphate. ATP + D-Fructose 6-phosphate <=> ADP + D-Fructose 1,6-bisphosphate (R00756, EC 2.7.1.11). Catalysed by ATP-dependent phosphofructokinase / diphosphate-dependent phosphofructokinase: Q0Z83_072760.
4. D-Fructose 1,6-bisphosphate <=> Glycerone phosphate + D-Glyceraldehyde 3-phosphate (R01068, EC 4.1.2.13). Catalysed by fructose-bisphosphate aldolase, class II: fbaA (Q0Z83_087040).
5. Glycerone phosphate <=> D-Glyceraldehyde 3-phosphate. D-Glyceraldehyde 3-phosphate <=> Glycerone phosphate (R01015, EC 5.3.1.1). Catalysed by triosephosphate isomerase (TIM): tpiA (Q0Z83_070940).
6. D-Glyceraldehyde 3-phosphate <=> 3-Phospho-D-glyceroyl phosphate. D-Glyceraldehyde 3-phosphate + Orthophosphate + NAD+ <=> 3-Phospho-D-glyceroyl phosphate + NADH + H+ (R01061, EC 1.2.1.12). Catalysed by glyceraldehyde 3-phosphate dehydrogenase (phosphorylating): gap_1 (Q0Z83_004230), gap_2 (Q0Z83_041940), gap_3 (Q0Z83_042090), gap_4 (Q0Z83_070960), gap_5 (Q0Z83_074300).
7. 3-Phospho-D-glyceroyl phosphate <=> 3-Phospho-D-glycerate. ATP + 3-Phospho-D-glycerate <=> ADP + 3-Phospho-D-glyceroyl phosphate (R01512, EC 2.7.2.3). Catalysed by phosphoglycerate kinase: Q0Z83_070950.
8. 3-Phospho-D-glycerate <=> 2-Phospho-D-glycerate. 2-Phospho-D-glycerate <=> 3-Phospho-D-glycerate (R01518, EC 5.4.2.11). Catalysed by 2,3-bisphosphoglycerate-dependent phosphoglycerate mutase: Q0Z83_093870, Q0Z83_107900.
9. 2-Phospho-D-glycerate <=> Phosphoenolpyruvate. 2-Phospho-D-glycerate <=> Phosphoenolpyruvate + H2O (R00658, EC 4.2.1.11). Catalysed by enolase 1/2/3: eno_1 (Q0Z83_035000), eno_2 (Q0Z83_080360).
10. Phosphoenolpyruvate => Pyruvate. ATP + Pyruvate <=> ADP + Phosphoenolpyruvate (R00200, EC 2.7.1.40). Catalysed by pyruvate kinase: pyk (Q0Z83_071510).

Reaction sequence 2
1. Oxaloacetate => Phosphoenolpyruvate. GTP + Oxaloacetate <=> GDP + Phosphoenolpyruvate + CO2 (R00431, EC 4.1.1.32). Catalysed by phosphoenolpyruvate carboxykinase (GTP): Q0Z83_095550. Alternatively: ITP + Oxaloacetate <=> IDP + Phosphoenolpyruvate + CO2 (R00726, EC 4.1.1.32). Catalysed by phosphoenolpyruvate carboxykinase (GTP): Q0Z83_095550.
2. Phosphoenolpyruvate <=> 2-Phospho-D-glycerate. Reaction R00658 (eno_1, eno_2), as in step 9 of reaction sequence 1.
3. 2-Phospho-D-glycerate <=> 3-Phospho-D-glycerate. Reaction R01518 (Q0Z83_093870, Q0Z83_107900), as in step 8 of reaction sequence 1.
4. 3-Phospho-D-glycerate <=> 3-Phospho-D-glyceroyl phosphate. Reaction R01512 (Q0Z83_070950), as in step 7 of reaction sequence 1.
5. 3-Phospho-D-glyceroyl phosphate <=> D-Glyceraldehyde 3-phosphate. Reaction R01061 (gap_1, gap_2, gap_3, gap_4, gap_5), as in step 6 of reaction sequence 1.
6. D-Glyceraldehyde 3-phosphate <=> Glycerone phosphate. Reaction R01015 (tpiA), as in step 5 of reaction sequence 1.
7. Glycerone phosphate + D-Glyceraldehyde 3-phosphate <=> D-Fructose 1,6-bisphosphate. Reaction R01068 (fbaA), as in step 4 of reaction sequence 1.
8. D-Fructose 1,6-bisphosphate => D-Fructose 6-phosphate. D-Fructose 1,6-bisphosphate + H2O <=> D-Fructose 6-phosphate + Orthophosphate (R00762, EC 3.1.3.11). Catalysed by fructose-1,6-bisphosphatase II: glpX (Q0Z83_095620).

Reaction sequence 3
1. Pyruvate + Thiamin diphosphate => 2-(alpha-Hydroxyethyl)thiamine diphosphate. Pyruvate + Thiamin diphosphate <=> 2-(alpha-Hydroxyethyl)thiamine diphosphate + CO2 (R00014, EC 1.2.4.1). Catalysed by pyruvate dehydrogenase E1 component: Q0Z83_055410, aceE (Q0Z83_074490).
2. 2-(alpha-Hydroxyethyl)thiamine diphosphate + Enzyme N6-(lipoyl)lysine <=> [Dihydrolipoyllysine-residue acetyltransferase] S-acetyldihydrolipoyllysine + Thiamin diphosphate (R03270, EC 1.2.4.1). Catalysed by pyruvate dehydrogenase E1 component: Q0Z83_055410, aceE.
3. [Dihydrolipoyllysine-residue acetyltransferase] S-acetyldihydrolipoyllysine <=> Acetyl-CoA + Enzyme N6-(dihydrolipoyl)lysine. Acetyl-CoA + Enzyme N6-(dihydrolipoyl)lysine <=> CoA + [Dihydrolipoyllysine-residue acetyltransferase] S-acetyldihydrolipoyllysine (R02569, EC 2.3.1.12). Catalysed by pyruvate dehydrogenase E2 component (dihydrolipoyllysine-residue acetyltransferase): sucB (Q0Z83_073520).
* Alternative to steps 1-3: Pyruvate => Acetyl-CoA. Pyruvate + CoA + NAD+ <=> Acetyl-CoA + CO2 + NADH + H+ (R00209, EC 1.2.1.104). Catalysed by pyruvate dehydrogenase E1 component: Q0Z83_055410, aceE; dihydrolipoyl dehydrogenase: lpdA (Q0Z83_073510); pyruvate dehydrogenase E2 component (dihydrolipoyllysine-residue acetyltransferase): sucB. Alternatively: 2 Reduced ferredoxin + Acetyl-CoA + CO2 + 2 H+ <=> 2 Oxidized ferredoxin + Pyruvate + CoA (R01196, EC 1.2.7.11). Catalysed by 2-oxoglutarate/2-oxoacid ferredoxin oxidoreductase subunit alpha: Q0Z83_094150; 2-oxoglutarate/2-oxoacid ferredoxin oxidoreductase subunit beta: Q0Z83_094140.
4. Enzyme N6-(dihydrolipoyl)lysine <=> Enzyme N6-(lipoyl)lysine. Enzyme N6-(dihydrolipoyl)lysine + NAD+ <=> Enzyme N6-(lipoyl)lysine + NADH + H+ (R07618, EC 1.8.1.4). Catalysed by dihydrolipoyl dehydrogenase: lpdA.

Further reactions
* alpha-D-Glucose <=> beta-D-Glucose (R01602, EC 5.1.3.3). Catalysed by aldose 1-epimerase: Q0Z83_011040, Q0Z83_084240.
* beta-D-Glucose => beta-D-Glucose 6-phosphate. ATP + beta-D-Glucose <=> ADP + beta-D-Glucose 6-phosphate (R01600, EC 2.7.1.2). Catalysed by glucokinase: Q0Z83_092490, Q0Z83_007190, Q0Z83_072920.
* beta-D-Glucose => beta-D-Glucose 6-phosphate. Polyphosphate + beta-D-Glucose <=> Polyphosphate + beta-D-Glucose 6-phosphate (R02187, EC 2.7.1.63). Catalysed by polyphosphate glucokinase: Q0Z83_102030, Q0Z83_004750.
* alpha-D-Glucose 6-phosphate <=> beta-D-Glucose 6-phosphate (R02739, EC 5.3.1.9). Catalysed by glucose-6-phosphate isomerase: pgi; glucose/mannose-6-phosphate isomerase: Q0Z83_079440.
* alpha-D-Glucose 6-phosphate <=> beta-D-Fructose 6-phosphate (R02740, EC 5.3.1.9). Catalysed by glucose-6-phosphate isomerase: pgi; glucose/mannose-6-phosphate isomerase: Q0Z83_079440.
* D-Fructose 6-phosphate <=> D-Fructose 1,6-bisphosphate. Diphosphate + D-Fructose 6-phosphate <=> Orthophosphate + D-Fructose 1,6-bisphosphate (R00764, EC 2.7.1.90). Catalysed by ATP-dependent phosphofructokinase / diphosphate-dependent phosphofructokinase: Q0Z83_072760.
* Pyruvate <=> Phosphoenolpyruvate. ATP + Pyruvate + Orthophosphate <=> AMP + Phosphoenolpyruvate + Diphosphate (R00206, EC 2.7.9.1). Catalysed by pyruvate, orthophosphate dikinase: ppdK_1 (Q0Z83_021700), ppdK_2 (Q0Z83_042060), Q0Z83_052810, ppdK_3 (Q0Z83_057090).
* Acetate => Acetyl-CoA. ATP + Acetate + CoA <=> AMP + Diphosphate + Acetyl-CoA (R00235, EC 6.2.1.1). Catalysed by acetyl-CoA synthetase: acs (Q0Z83_085290).
* Acetaldehyde <=> Acetate. Acetaldehyde + NAD+ + H2O <=> Acetate + NADH + H+ (R00710, EC 1.2.1.3). Catalysed by aldehyde dehydrogenase (NAD+): Q0Z83_095180, Q0Z83_095930, Q0Z83_019450, Q0Z83_065000.
* Acetaldehyde <=> Acetate. Acetaldehyde + NADP+ + H2O <=> Acetate + NADPH + H+ (R00711, EC 1.2.1.-). Catalysed by aldehyde dehydrogenase: Q0Z83_079490.
* Ethanol <=> Acetaldehyde. Ethanol + NADP+ <=> Acetaldehyde + NADPH + H+ (R00746, EC 1.1.1.2). Catalysed by alcohol dehydrogenase (NADP+): Q0Z83_014800, Q0Z83_019460.
* Ethanol <=> Acetaldehyde. Ethanol + NAD+ <=> Acetaldehyde + NADH + H+ (R00754, EC 1.1.1.1). Catalysed by alcohol dehydrogenase: Q0Z83_019390; S-(hydroxymethyl)glutathione dehydrogenase / alcohol dehydrogenase: Q0Z83_095940, Q0Z83_064930; acetaldehyde dehydrogenase / alcohol dehydrogenase: adhE (Q0Z83_080730); alcohol dehydrogenase, propanol-preferring: adhP (Q0Z83_041470), Q0Z83_065150.
* D-Glucose 1-phosphate => alpha-D-Glucose. D-Glucose 1-phosphate + H2O <=> alpha-D-Glucose + Orthophosphate (R00947, EC 3.1.3.10). Catalysed by glucose-1-phosphatase: Q0Z83_037130.
* D-Glucose 1-phosphate <=> alpha-D-Glucose 6-phosphate (R00959, EC 5.4.2.2). Catalysed by phosphoglucomutase: pgm (Q0Z83_009520).
* Salicin 6-phosphate => beta-D-Glucose 6-phosphate. Salicin 6-phosphate + H2O <=> Salicyl alcohol + beta-D-Glucose 6-phosphate (R05134, EC 3.2.1.86). Catalysed by 6-phospho-beta-glucosidase: Q0Z83_008280, Q0Z83_024120.
* Arbutin 6-phosphate => beta-D-Glucose 6-phosphate. Arbutin 6-phosphate + H2O <=> Hydroquinone + beta-D-Glucose 6-phosphate (R05133, EC 3.2.1.86). Catalysed by 6-phospho-beta-glucosidase: Q0Z83_008280, Q0Z83_024120.

Name of this pathway: Glycolysis / Gluconeogenesis - Actinoplanes sichuanensis
KEGG pathway asic00010
Class: Metabolism > Carbohydrate metabolism

Modules complete in this genome
* Glycolysis, core module involving three-carbon compounds (M00002)
* Gluconeogenesis, oxaloacetate => fructose-6P (M00003)
* Glycolysis (Embden-Meyerhof pathway), glucose => pyruvate (M00001)
* Pyruvate oxidation, pyruvate => acetyl-CoA (M00307)
